Pathway: Acarbose and validamycin biosynthesis - Alteromonas australica H 17
KEGG pathway aal00525
Organism: Alteromonas australica H 17 (Prokaryotes > Bacteria > other Gammaproteobacteria > Alteromonas)
Genes are placed on KEGG's reference pathway by orthology. The organism may not use every step.
Class: Metabolism > Biosynthesis of other secondary metabolites

## Reactions
- D-Glucose 1-phosphate => dTDP-glucose. dTTP + D-Glucose 1-phosphate <=> Diphosphate + dTDP-glucose (R02328, EC 2.7.7.24). Catalysed by glucose-1-phosphate thymidylyltransferase: EP13_16600.
- dTDP-glucose => dTDP-4-oxo-6-deoxy-D-glucose. dTDP-glucose <=> dTDP-4-oxo-6-deoxy-D-glucose + H2O (R06513, EC 4.2.1.46). Catalysed by dTDP-glucose 4,6-dehydratase: EP13_16585.
